Organism: Lolium perenne
Source: MapMan bin assignment (PLAZA 5.0)

Genes assigned to this bin (1):
- V3.Lp_chr3_0G17206

MapMan bin: Protein biosynthesis > organelle machinery > plastidial ribosome > large ribosomal subunit proteome > component psRPL13
Identifier: 17.7.2.1.11
Parent bin: Protein biosynthesis > organelle machinery > plastidial ribosome > large ribosomal subunit proteome
